L-fucose degradation in Arachidicoccus ginsenosidivorans

Class: Carbohydrate degradation. Proteins placed by automatic annotation (unreviewed entries).

Sub-pathway: L-lactaldehyde and glycerone phosphate from L-fucose
Step 1 of 3: L-fucose isomerase (EC 5.3.1.25). Genes: fucI (FSB73_14205, A0A5B8VN97)
  L-fucose = L-fuculose [RHEA:17233]
